L-isoleucine biosynthesis in Aphanothece sacrum FPU1

Class: Amino-acid biosynthesis. Proteins placed by automatic annotation (unreviewed entries).

Sub-pathway: 2-oxobutanoate from pyruvate
Step 1 of 3: (R)-citramalate synthase (EC 2.3.3.21). Genes: AsFPU1_3720 (A0A401IM01)
  pyruvate + acetyl-CoA + H2O = (3R)-citramalate + CoA + H(+) [RHEA:19045]

Sub-pathway: L-isoleucine from 2-oxobutanoate
Step 1 of 4: acetolactate synthase (EC 2.2.1.6). Genes: AsFPU1_0620 (A0A401ID67), AsFPU1_4309 (A0A401INN0)
  2 pyruvate + H(+) = (2S)-2-acetolactate + CO2 [RHEA:25249]
Step 2 of 4: ketol-acid reductoisomerase (NADP(+)) (EC 1.1.1.86); ketol-acid reductoisomerase [NAD(P)(+)] (EC 1.1.1.383). Genes: ilvC (AsFPU1_2305, A0A401II80)
  (2R)-2,3-dihydroxy-3-methylbutanoate + NADP(+) = (2S)-2-acetolactate + NADPH + H(+) [RHEA:22068]
  (2R,3R)-2,3-dihydroxy-3-methylpentanoate + NADP(+) = (S)-2-ethyl-2-hydroxy-3-oxobutanoate + NADPH + H(+) [RHEA:13493]
Step 3 of 4: dihydroxy-acid dehydratase (EC 4.2.1.9). Genes: ilvD (AsFPU1_2655, A0A401IIW7)
  (2R)-2,3-dihydroxy-3-methylbutanoate = 3-methyl-2-oxobutanoate + H2O [RHEA:24809]
  (2R,3R)-2,3-dihydroxy-3-methylpentanoate = (S)-3-methyl-2-oxopentanoate + H2O [RHEA:27694]
Step 4 of 4: branched-chain-amino-acid transaminase (EC 2.6.1.42). Genes: ilvE (AsFPU1_1524, A0A401IFQ9)
  L-leucine + 2-oxoglutarate = 4-methyl-2-oxopentanoate + L-glutamate [RHEA:18321]
  L-isoleucine + 2-oxoglutarate = (S)-3-methyl-2-oxopentanoate + L-glutamate [RHEA:24801]
  L-valine + 2-oxoglutarate = 3-methyl-2-oxobutanoate + L-glutamate [RHEA:24813]
